L-histidine degradation into L-glutamate in Araneus ventricosus

Class: Amino-acid degradation. Proteins placed by automatic annotation (unreviewed entries).

Sub-pathway: N-formimidoyl-L-glutamate from L-histidine
Step 1 of 3: histidine ammonia-lyase (EC 4.3.1.3). Genes: Hal (AVEN_169855_1, A0A4Y2HJQ4)
  L-histidine = trans-urocanate + NH4(+) [RHEA:21232]
Step 3 of 3: imidazolonepropionase (EC 3.5.2.7). Genes: amdhd1_1 (AVEN_96312_1, A0A4Y2IP88)
  4-imidazolone-5-propanoate + H2O = N-formimidoyl-L-glutamate [RHEA:23660]

Not placed at a step:
Other members. Genes: FTCD (AVEN_93550_1, A0A4Y2ARI8), Uroc1_1 (AVEN_176612_1, A0A4Y2MYZ8), UROC1_2 (AVEN_240294_1, A0A4Y2Q3V8)
